A KEGG organism pathway
Organism: Pseudonocardia petroleophila (Prokaryotes > Bacteria > Actinomycetota > Pseudonocardia)
Genes are placed on KEGG's reference pathway by orthology. The organism may not use every step.

[Reaction sequence 1]
Step 1: 5-Phospho-alpha-D-ribose 1-diphosphate <=> 1-(5-Phospho-D-ribosyl)-ATP. 1-(5-Phospho-D-ribosyl)-ATP + Diphosphate <=> ATP + 5-Phospho-alpha-D-ribose 1-diphosphate (R01071, EC 2.4.2.17). Catalysed by ATP phosphoribosyltransferase: H6H00_23590.
Step 2: 1-(5-Phospho-D-ribosyl)-ATP => Phosphoribosyl-AMP. 1-(5-Phospho-D-ribosyl)-ATP + H2O <=> Phosphoribosyl-AMP + Diphosphate (R04035, EC 3.6.1.31). Catalysed by phosphoribosyl-ATP pyrophosphohydrolase: H6H00_23585.
Step 3: Phosphoribosyl-AMP => 5-(5-Phospho-D-ribosylaminoformimino)-1-(5-phosphoribosyl)-imidazole-4-carboxamide. Phosphoribosyl-AMP + H2O <=> 5-(5-Phospho-D-ribosylaminoformimino)-1-(5-phosphoribosyl)-imidazole-4-carboxamide (R04037, EC 3.5.4.19). Catalysed by phosphoribosyl-AMP cyclohydrolase: hisI (H6H00_27225).
Step 4: 5-(5-Phospho-D-ribosylaminoformimino)-1-(5-phosphoribosyl)-imidazole-4-carboxamide <=> N-(5'-Phospho-D-1'-ribulosylformimino)-5-amino-1-(5''-phospho-D-ribosyl)-4-imidazolecarboxamide (R04640, EC 5.3.1.16). Catalysed by phosphoribosyl isomerase A: priA (H6H00_27235).
Step 5: N-(5'-Phospho-D-1'-ribulosylformimino)-5-amino-1-(5''-phospho-D-ribosyl)-4-imidazolecarboxamide => D-erythro-1-(Imidazol-4-yl)glycerol 3-phosphate. N-(5'-Phospho-D-1'-ribulosylformimino)-5-amino-1-(5''-phospho-D-ribosyl)-4-imidazolecarboxamide + L-Glutamine <=> D-erythro-1-(Imidazol-4-yl)glycerol 3-phosphate + 1-(5'-Phosphoribosyl)-5-amino-4-imidazolecarboxamide + L-Glutamate (R04558, EC 4.3.2.10). Catalysed by imidazole glycerol-phosphate synthase subunit HisF: hisF (H6H00_27230); imidazole glycerol-phosphate synthase subunit HisH: hisH (H6H00_27250).
Step 6: D-erythro-1-(Imidazol-4-yl)glycerol 3-phosphate => 3-(Imidazol-4-yl)-2-oxopropyl phosphate. D-erythro-1-(Imidazol-4-yl)glycerol 3-phosphate <=> 3-(Imidazol-4-yl)-2-oxopropyl phosphate + H2O (R03457, EC 4.2.1.19). Catalysed by imidazoleglycerol-phosphate dehydratase: hisB (H6H00_27255).
Step 7: 3-(Imidazol-4-yl)-2-oxopropyl phosphate <=> L-Histidinol phosphate. L-Histidinol phosphate + 2-Oxoglutarate <=> 3-(Imidazol-4-yl)-2-oxopropyl phosphate + L-Glutamate (R03243, EC 2.6.1.9). Catalysed by histidinol-phosphate aminotransferase: hisC (H6H00_07310), H6H00_26605, H6H00_27260.
Step 8: L-Histidinol phosphate => L-Histidinol. L-Histidinol phosphate + H2O <=> L-Histidinol + Orthophosphate (R03013, EC 3.1.3.15). Catalysed by histidinol-phosphatase: H6H00_13100.
Step 9: L-Histidinol => L-Histidinal. L-Histidinol + NAD+ <=> L-Histidinal + NADH + H+ (R03012, EC 1.1.1.23). Catalysed by histidinol dehydrogenase: hisD (H6H00_27265).
Step 10: L-Histidinal => L-Histidine. L-Histidinal + H2O + NAD+ <=> L-Histidine + NADH + H+ (R01163, EC 1.1.1.23). Catalysed by histidinol dehydrogenase: hisD.

[Reaction sequence 2 (genes listed for only part of it)]
Step 1: L-Glutamate + L-Cysteine => gamma-L-Glutamyl-L-cysteine. ATP + L-Glutamate + L-Cysteine <=> ADP + Orthophosphate + gamma-L-Glutamyl-L-cysteine (R00894, EC 6.3.2.2). Catalysed by glutamate---cysteine ligase: egtA (H6H00_23180).
Step 2: New starting compound: L-Histidine => Hercynine. L-Histidine + 3 S-Adenosyl-L-methionine + H+ <=> Hercynine + 3 S-Adenosyl-L-homocysteine (R01169, EC 2.1.1.44). Catalysed by L-histidine Nalpha-methyltransferase: egtD (H6H00_23195).
Step 3: gamma-L-Glutamyl-L-cysteine + Hercynine => gamma-L-Glutamyl-S-(hercyn-2-yl)-L-cysteine S-oxide. Hercynine + gamma-L-Glutamyl-L-cysteine + Oxygen <=> gamma-L-Glutamyl-S-(hercyn-2-yl)-L-cysteine S-oxide + H2O (R11013, EC 1.14.99.50). Catalysed by gamma-glutamyl hercynylcysteine S-oxide synthase: H6H00_23185.
Step 4: gamma-L-Glutamyl-S-(hercyn-2-yl)-L-cysteine S-oxide => S-(Hercyn-2-yl)-L-cysteine S-oxide. gamma-L-Glutamyl-S-(hercyn-2-yl)-L-cysteine S-oxide + H2O <=> S-(Hercyn-2-yl)-L-cysteine S-oxide + L-Glutamate (R11021, EC 3.5.1.118). Catalysed by gamma-glutamyl hercynylcysteine S-oxide hydrolase: egtC (H6H00_23190).
Step 5: S-(Hercyn-2-yl)-L-cysteine S-oxide => Ergothioneine. Reaction R11023. No gene is listed for this step.

[Further reactions]
* Imidazole-4-acetaldehyde => Imidazole-4-acetate. Imidazole-4-acetaldehyde + NAD+ + H2O <=> Imidazole-4-acetate + NADH + H+ (R04065, EC 1.2.1.3). Catalysed by aldehyde dehydrogenase (NAD+): H6H00_29260, H6H00_29470, H6H00_00680, H6H00_12865, H6H00_15225, H6H00_18350, H6H00_19275.

The pathway described above: Histidine metabolism - Pseudonocardia petroleophila
KEGG pathway ppel00340
Class: Metabolism > Amino acid metabolism

[Modules complete in this genome]
* Histidine biosynthesis, PRPP => histidine (M00026)
